MapMan bin: Protein biosynthesis > ribosome biogenesis > small ribosomal subunit (SSU) > SSU processome > SSU processome assembly > RNA helicase*(DBP4)
Species: Solanum tuberosum
Database: MapMan bin assignment (Mercator4 v7, UniTato)
Identifier: 17.1.3.2.1.1
Parent bin: Protein biosynthesis > ribosome biogenesis > small ribosomal subunit (SSU) > SSU processome > SSU processome assembly

Genes assigned to this bin (1):
- Soltu.DM.07G026200
